Lipid metabolism > glycerolipid biosynthesis > phosphatidylethanolamine > mitochondrial phosphatidylserine decarboxylation pathway > membrane juxtaposition-dependent route > MICOS complex > component Mic60
Vanilla planifolia, MapMan bin assignment (PLAZA 5.0)

Identifier: 5.2.4.3.2.1.1
Parent bin: Lipid metabolism > glycerolipid biosynthesis > phosphatidylethanolamine > mitochondrial phosphatidylserine decarboxylation pathway > membrane juxtaposition-dependent route > MICOS complex

Genes assigned to this bin (2):
- HPP92_016473
- HPP92_027138
